# Other types of O-glycan biosynthesis - Methylococcus capsulatus
KEGG pathway mca00514
Organism: Methylococcus capsulatus (Prokaryotes > Bacteria > other Gammaproteobacteria > Methylococcus)
Projected from a reference pathway through KEGG orthologs, so not all of it need apply to this organism.
Class: Metabolism > Glycan biosynthesis and metabolism

Reactions:
  Dolichyl phosphate D-mannose + [Protein]-L-serine <=> Dolichyl phosphate + G13027 (R07620, EC 2.4.1.109). Catalysed by dolichyl-phosphate-mannose-protein mannosyltransferase: MCA2192.
  UDP-N-acetyl-D-glucosamine + [Protein]-L-serine <=> UDP + G12573 (R09304, EC 2.4.1.255). Catalysed by protein O-GlcNAc transferase: MCA1509.
